Cell wall organisation > sporopollenin > export
Aegilops tauschii, MapMan bin assignment (PLAZA 5.0)

Identifier: 21.8.2
Parent bin: Cell wall organisation > sporopollenin
Child terms with annotated genes: Cell wall organisation > sporopollenin > export > sporopollenin precursor exporter (1)

Cell wall organisation > sporopollenin > export > sporopollenin precursor exporter (1):
AET7Gv20927600
